Organism: Photobacterium profundum SS9, genome GCF_000196255.1 (Gammaproteobacteria); 10 of 12 orthologous groups of one pathway present.

- RlmE, 23S rRNA U2552 (ribose-2'-O)-methylase RlmE/FtsJ (COG0293; EC 2.1.1.166): PBPR_RS03070 (WP_011217376.1, 209 aa)
- RlmF, 23S rRNA A1618 N6-methylase RlmF (COG3129; EC 2.1.1.181): PBPR_RS22890 (WP_011220965.1, 338 aa)
- RlmH, 23S rRNA pseudoU1915 N3-methylase RlmH (COG1576; EC 2.1.1.177): PBPR_RS14695 (WP_006232736.1, 156 aa)
- RlmJ, 23S rRNA A2030 N6-methylase RlmJ (COG2961; EC 2.1.1.266): PBPR_RS17975 (WP_041394591.1, 279 aa)
- RlmK, 23S rRNA G2069 N7-methylase RlmK or C1962 C5-methylase RlmI (COG1092; EC 2.1.1.264): PBPR_RS08985 (WP_011218484.1, 712 aa), PBPR_RS11125 (WP_041394360.1, 397 aa), PBPR_RS12770 (WP_011219175.1, 312 aa)
- RlmL, 23S rRNA G2445 N2-methylase RlmL (COG0116; EC 2.1.1.173): PBPR_RS08985 (WP_011218484.1, 712 aa)
- RlmM, 23S rRNA C2498 (ribose-2'-O)-methylase RlmM (COG2933; EC 2.1.1.186): PBPR_RS15200 (WP_011219587.1, 360 aa)
- RlmN, 23S rRNA A2503 and tRNA A37 adenine C2-methylase RlmN (COG0820; EC 2.1.1.192): PBPR_RS03860 (WP_011217515.1, 373 aa)
- RlhA, 23S rRNA C2501 and tRNA U34 5'-hydroxylation protein RlhA/YrrN/YrrO (COG0826): PBPR_RS03145 (WP_041393891.1, 291 aa), PBPR_RS03150 (WP_011217389.1, 335 aa), PBPR_RS03650 (WP_011217474.1, 468 aa), PBPR_RS08935 (WP_041394229.1, 747 aa)
- RluA, 23S rRNA- or tRNA-specific pseudouridine synthase RluA (COG0564; EC 5.4.99.28;EC 5.4.99.29): PBPR_RS02100 (WP_011217197.1, 239 aa), PBPR_RS06015 (WP_041393982.1, 314 aa), PBPR_RS12775 (WP_041394418.1, 228 aa), PBPR_RS15125 (WP_011219574.1, 245 aa), PBPR_RS15375 (WP_006232597.1, 324 aa)
Not found in this genome: MrnC (COG1939), YhaM (COG3481)

Pathway or system: 23S rRNA modification.
